Organism: Saccharum spontaneum
Source: MapMan bin assignment (PLAZA 5.0)

Genes assigned to this bin (4):
Sspon.02G0009080-1A, Sspon.02G0009080-2B, Sspon.02G0009080-3C, Sspon.02G0009080-4D

MapMan bin: Amino acid metabolism > biosynthesis > shikimate family > shikimate pathway > 3-dehydroquinate synthase
Identifier: 4.1.5.1.2
Parent bin: Amino acid metabolism > biosynthesis > shikimate family > shikimate pathway
